Carbohydrate-active enzymes of one genome, by CAZy family (locus or protein name [GenBank protein]).
Glycoside Hydrolases (GH) in 31 proteins; GlycosylTransferases (GT) in 35 proteins; Carbohydrate Esterases (CE) in 5 proteins; Carbohydrate-Binding Modules (CBM) in 4 proteins

GH1 (1): KQX63_08680 [UYO46066.1]
GH3 (1): KQX63_14525 (NagZ) [UYO42619.1]
GH4 (1): KQX63_01960 [UYO44823.1]
GH5 (1): KQX63_23010 [UYO44197.1]
GH13 (5): KQX63_18605 [UYO43377.1]; KQX63_18610 (TreS) [UYO43378.1]; KQX63_18630 (TreY) [UYO43382.1]; KQX63_24030 [UYO44379.1]; KQX63_24035 [UYO44380.1]
GH15 (1): KQX63_18595 [UYO43375.1]
GH17 (1): KQX63_13530 [UYO42427.1]
GH17+GT2 (1): KQX63_13520 [UYO42426.1]
GH19 (1): KQX63_09700 [UYO46255.1]
GH23 (3): KQX63_17280 [UYO43129.1]; KQX63_12415 [UYO42224.1]; KQX63_16025 [UYO46838.1]
GH50 (1): KQX63_12445 (fragment) [UYO42228.1]
GH77 (1): KQX63_18600 (MalQ) [UYO43376.1]
GH78 (1): KQX63_23825 [UYO44343.1]
GH102 (1): KQX63_01595 [UYO44753.1]
GH103 (5): KQX63_12870 [UYO42309.1]; KQX63_18400 [UYO43337.1]; KQX63_22025 [UYO46892.1]; KQX63_04635 [UYO45318.1]; KQX63_06690 [UYO45696.1]
GH105 (1): KQX63_06755 [UYO45708.1]
GH186 (1): KQX63_14665 [UYO42645.1]
GT2 (9): KQX63_13070 [UYO42345.1]; KQX63_14670 (MdoH) [UYO42646.1]; KQX63_20130 [UYO43666.1]; KQX63_23785 [UYO44338.1]; KQX63_19325 [UYO46866.1]; KQX63_05900 [UYO45550.1]; KQX63_23560 [UYO44297.1]; KQX63_04630 [UYO45317.1]; KQX63_02810 [UYO44984.1]
GT4 (6): KQX63_20220 [UYO43684.1]; KQX63_14030 [UYO42523.1]; KQX63_12950 [UYO42322.1]; KQX63_23020 [UYO44199.1]; KQX63_20125 [UYO46872.1]; KQX63_22190 (fragment) [UYO44050.1]
GT5 (1): KQX63_01980 (GlgA) [UYO44827.1]
GT9 (2): KQX63_20335 (WaaC) [UYO43705.1]; KQX63_20320 (WaaF) [UYO43703.1]
GT19 (1): KQX63_14830 (LpxB) [UYO42678.1]
GT20 (1): KQX63_23425 (OtsA) [UYO44270.1]
GT26 (1): KQX63_23005 [UYO44196.1]
GT28 (1): KQX63_18050 (MurG) [UYO43271.1]
GT30 (1): KQX63_05950 [UYO45560.1]
GT35 (1): KQX63_23865 [UYO44349.1]
GT41 (1): KQX63_19970 [UYO43635.1]
GT51 (4): KQX63_12580 [UYO42253.1]; KQX63_13055 (PbpC) [UYO42342.1]; KQX63_09395 [UYO46198.1]; KQX63_02700 (MtgA) [UYO44963.1]
GT119 (1): KQX63_18055 (FtsW) [UYO43272.1]
GT121 (1): KQX63_20120 [UYO43665.1]
GTnc (3): KQX63_17530 [UYO43172.1]; KQX63_05360 [UYO45451.1]; KQX63_23815 [UYO44341.1]
CE4 (4): KQX63_16125 [UYO42919.1]; KQX63_16130 [UYO42920.1]; KQX63_15500 [UYO42804.1]; KQX63_09360 [UYO46191.1]
CE11 (1): KQX63_18000 (LpxC) [UYO43261.1]
CBM48+GH13 (4): KQX63_18615 (GlgB) [UYO43379.1]; KQX63_18625 (TreZ) [UYO43381.1]; KQX63_18620 (GlgX) [UYO43380.1]; KQX63_17040 (GlgX) [UYO43089.1]

Together, these records describe Rhodopseudomonas palustris PP803.